Pathway: Toluene degradation - Mycobacterium malmoense
KEGG pathway mmam00623
Organism: Mycobacterium malmoense (Prokaryotes > Bacteria > Actinomycetota > Mycobacterium)
Projected from a reference pathway through KEGG orthologs, so not all of it need apply to this organism.
Class: Metabolism > Xenobiotics biodegradation and metabolism

Reactions:
- 3-Chloro-2-methyldienelactone => 3-Chloro-2-methylmaleylacetate. 3-Chloro-2-methyldienelactone + H2O <=> 3-Chloro-2-methylmaleylacetate (R09220, EC 3.1.1.45). Catalysed by carboxymethylenebutenolidase: K3U93_19230, K3U93_08660, K3U93_13750.
- 2-Chloro-5-methyl-cis-dienelactone => 2-Chloro-5-methylmaleylacetate. 2-Chloro-5-methyl-cis-dienelactone + H2O <=> 2-Chloro-5-methylmaleylacetate (R09222, EC 3.1.1.45). Catalysed by carboxymethylenebutenolidase: K3U93_19230, K3U93_08660, K3U93_13750.
